Pathway: Phenylalanine metabolism - Streptomyces rimosus
KEGG pathway srim00360
Organism: Streptomyces rimosus (Prokaryotes > Bacteria > Actinomycetota > Streptomyces)
Derived from the reference map by orthology, which does not show that the pathway is active here.
Class: Metabolism > Amino acid metabolism

## Phenylacetate degradation, phenylaxetate => acetyl-CoA/succinyl-CoA (module M00878, partly present)
1) Phenylacetic acid => Phenylacetyl-CoA. ATP + Phenylacetic acid + CoA <=> AMP + Diphosphate + Phenylacetyl-CoA (R02539, EC 6.2.1.30). Catalysed by phenylacetate-CoA ligase: paaF (CP984_35275).
2) Phenylacetyl-CoA => 2-(1,2-Epoxy-1,2-dihydrophenyl)acetyl-CoA. Phenylacetyl-CoA + Oxygen + NADPH + H+ <=> 2-(1,2-Epoxy-1,2-dihydrophenyl)acetyl-CoA + H2O + NADP+ (R09838, EC 1.14.13.149). Catalysed by ring-1,2-phenylacetyl-CoA epoxidase subunit PaaA: CP984_19905; ring-1,2-phenylacetyl-CoA epoxidase subunit PaaB: CP984_19900; ring-1,2-phenylacetyl-CoA epoxidase subunit PaaC: paaI (CP984_19895); ring-1,2-phenylacetyl-CoA epoxidase subunit PaaD: paaJ (CP984_19890); ring-1,2-phenylacetyl-CoA epoxidase subunit PaaE: CP984_19885.
3) 2-(1,2-Epoxy-1,2-dihydrophenyl)acetyl-CoA <=> 2-Oxepin-2(3H)-ylideneacetyl-CoA (R09837, EC 5.3.3.18). Catalysed by 2-(1,2-epoxy-1,2-dihydrophenyl)acetyl-CoA isomerase: CP984_13725, CP984_22695.
4) 2-Oxepin-2(3H)-ylideneacetyl-CoA => 3-Oxo-5,6-dehydrosuberyl-CoA semialdehyde. Reaction R09836. No gene is listed for this step.
5) 3-Oxo-5,6-dehydrosuberyl-CoA semialdehyde => 3-Oxo-5,6-dehydrosuberyl-CoA. Reaction R09820. No gene is listed for this step.
6) 3-Oxo-5,6-dehydrosuberyl-CoA => 5-Carboxy-2-pentenoyl-CoA. 3-Oxo-5,6-dehydrosuberyl-CoA + CoA <=> 5-Carboxy-2-pentenoyl-CoA + Acetyl-CoA (R09839, EC 2.3.1.223). Catalysed by 2-(1,2-epoxy-1,2-dihydrophenyl)acetyl-CoA isomerase: CP984_13725, CP984_22695.
7) 5-Carboxy-2-pentenoyl-CoA => (3S)-3-Hydroxyadipyl-CoA. 5-Carboxy-2-pentenoyl-CoA + H2O <=> (3S)-3-Hydroxyadipyl-CoA (R06942, EC 4.2.1.17). Catalysed by enoyl-CoA hydratase: CP984_08895, CP984_11930.
8) (3S)-3-Hydroxyadipyl-CoA => 3-Oxoadipyl-CoA. (3S)-3-Hydroxyadipyl-CoA + NAD+ <=> 3-Oxoadipyl-CoA + NADH + H+ (R06941, EC 1.1.1.157). Catalysed by 3-hydroxybutyryl-CoA dehydrogenase: CP984_02315, CP984_07135, CP984_12425, CP984_19930, CP984_33515.
9) 3-Oxoadipyl-CoA => Succinyl-CoA. Reaction R00829. No gene is listed for this step.

## Further reactions
  trans-Cinnamate => cis-3-(3-Carboxyethenyl)-3,5-cyclohexadiene-1,2-diol. trans-Cinnamate + Oxygen + NADH + H+ <=> cis-3-(3-Carboxyethenyl)-3,5-cyclohexadiene-1,2-diol + NAD+ (R06783, EC 1.14.12.19). Catalysed by 3-phenylpropionate/trans-cinnamate dioxygenase ferredoxin reductase component: CP984_38535, CP984_27840, CP984_30355; 3-phenylpropionate/trans-cinnamate dioxygenase ferredoxin component: CP984_31405, CP984_35550.
  Phenylpropanoate => cis-3-(Carboxy-ethyl)-3,5-cyclo-hexadiene-1,2-diol. Phenylpropanoate + Oxygen + NADH + H+ <=> cis-3-(Carboxy-ethyl)-3,5-cyclo-hexadiene-1,2-diol + NAD+ (R06782, EC 1.14.12.19). Catalysed by 3-phenylpropionate/trans-cinnamate dioxygenase ferredoxin reductase component: CP984_38535, CP984_27840, CP984_30355; 3-phenylpropionate/trans-cinnamate dioxygenase ferredoxin component: CP984_31405, CP984_35550.
  Phenylpyruvate <=> L-Phenylalanine. L-Phenylalanine + 2-Oxoglutarate <=> Phenylpyruvate + L-Glutamate (R00694, EC 2.6.1.1, 2.6.1.9). Catalysed by aspartate aminotransferase: CP984_22120; histidinol-phosphate aminotransferase: hisC (CP984_19295), CP984_30640, CP984_31665.
  Phenylpyruvate => 2-Hydroxyphenylacetate. Phenylpyruvate + Oxygen <=> 2-Hydroxyphenylacetate + CO2 (R01372, EC 1.13.11.27). Catalysed by 4-hydroxyphenylpyruvate dioxygenase: hppD (CP984_25515).
  2-Phenylacetamide => Phenylacetic acid. 2-Phenylacetamide + H2O <=> Phenylacetic acid + Ammonia (R02540, EC 3.5.1.4). Catalysed by amidase: CP984_37350, CP984_39385, CP984_07390, CP984_10080, CP984_18305, CP984_32755.
  Phenethylamine <=> Phenylacetaldehyde. Phenethylamine + Oxygen + H2O <=> Phenylacetaldehyde + Ammonia + Hydrogen peroxide (R02613, EC 1.4.3.21). Catalysed by primary-amine oxidase: CP984_08440, CP984_32870.
  Phenylethyl alcohol <=> Phenylacetaldehyde. Phenylethyl alcohol + NAD+ <=> Phenylacetaldehyde + NADH + H+ (R02611, EC 1.1.1.90). Catalysed by aryl-alcohol dehydrogenase: CP984_39340.

## Compounds on the reference map, across all species
Pyruvate; Acetyl-CoA; Succinate; L-Phenylalanine; L-Tyrosine; Acetaldehyde; Succinyl-CoA; Fumarate; Phenylpyruvate; trans-Cinnamate; Benzoyl-CoA; Phenylacetyl-CoA; 2-Hydroxy-2,4-pentadienoate; Phenylacetaldehyde; 4-Hydroxyphenylacetate; 3-(2-Hydroxyphenyl)propanoate; trans-2-Hydroxycinnamate; alpha-Oxo-benzeneacetic acid; 3-Oxoadipyl-CoA; D-Phenylalanine; 2-Phenylacetamide; 2-Hydroxy-3-phenylpropenoate; N-Acetyl-L-phenylalanine; 4-Hydroxy-2-oxopentanoate; 3-(2,3-Dihydroxyphenyl)propanoate; Phenylacetylglutamine; 2-Hydroxy-6-oxonona-2,4-diene-1,9-dioate; Phenethylamine; 3-Hydroxyphenylacetate; Phenylacetylglycine; Phenyllactate; Phenylpropanoate; 2-Hydroxyphenylacetate; Phenylethyl alcohol; 2,6-Dihydroxyphenylacetate; Phenylacetic acid; 3-(3-Hydroxyphenyl)propanoic acid; cis-3-(Carboxy-ethyl)-3,5-cyclo-hexadiene-1,2-diol; trans-3-Hydroxycinnamate; cis-3-(3-Carboxyethenyl)-3,5-cyclohexadiene-1,2-diol; trans-2,3-Dihydroxycinnamate; 2-Hydroxy-6-ketononatrienedioate; 5-Carboxy-2-pentenoyl-CoA; (3S)-3-Hydroxyadipyl-CoA; Phenylglyoxylyl-CoA; 3-Oxo-5,6-dehydrosuberyl-CoA; 3-Oxo-5,6-dehydrosuberyl-CoA semialdehyde; 2-Oxepin-2(3H)-ylideneacetyl-CoA; 2-(1,2-Epoxy-1,2-dihydrophenyl)acetyl-CoA

## Related pathways
  Glycolysis / Gluconeogenesis; Citrate cycle (TCA cycle); Tyrosine metabolism; Benzoate degradation; Phenylalanine, tyrosine and tryptophan biosynthesis; Styrene degradation
